# Biosynthesis of various plant secondary metabolites - Pajaroellobacter abortibovis
KEGG pathway pabo00999
Organism: Pajaroellobacter abortibovis (Prokaryotes > Bacteria > Myxococcota > Pajaroellobacter)
The steps and any description are KEGG's general ones. This genome's genes are matched to them by orthology.
Class: Metabolism > Biosynthesis of other secondary metabolites

Reactions:
  L-Methionine => S-Adenosyl-L-methionine. Orthophosphate + Diphosphate + S-Adenosyl-L-methionine <=> ATP + L-Methionine + H2O (R00177, EC 2.5.1.6). Catalysed by S-adenosylmethionine synthetase: BCY86_00980.
  3-Dehydroshikimate => 3,5-Dehydroshikimate. 3-Dehydroshikimate + NADP+ <=> 3,5-Dehydroshikimate + NADPH + H+ (R12885, EC 1.1.1.25). Catalysed by shikimate dehydrogenase: BCY86_08470.
